Organism: Homo sapiens

Components:
1. SNX2 (Sorting nexin-2, UniProt O60749)
2. BMP6 (Bone morphogenetic protein 6, UniProt P22004)
3. SNX1 (Sorting nexin-1, UniProt Q13596)
4. HEPACAM (Hepatic and glial cell adhesion molecule, UniProt Q14CZ8)
5. PAMR1 (Inactive serine protease PAMR1, UniProt Q6UXH9)
6. SNX32 (Sorting nexin-32, UniProt Q86XE0)
7. C1orf87 (Uncharacterized protein C1orf87, UniProt Q8N0U7)
8. IGFBPL1 (Insulin-like growth factor-binding protein-like 1, UniProt Q8WX77)
9. KLHL5 (Kelch-like protein 5, UniProt Q96PQ7)
10. KLHL1 (Kelch-like protein 1, UniProt Q9NR64)
11. SNX6 (Sorting nexin-6, UniProt Q9UNH7)
12. SNX5 (Sorting nexin-5, UniProt Q9Y5X3)

hu.MAP: huMAP3_12956.1
Evidence: machine learning method evidence used in automatic assertion (ECO:0008004)

Complex: Predicted complex BMP6-C1orf87-HEPACAM-IGFBPL1 and others
Complex Portal accession: CPX-17601